A KEGG organism pathway
Organism: Sorex fumeus (smoky shrew) (Eukaryotes > Animals > Mammals > Eulipotyphla)
The steps and any description are KEGG's general ones. This genome's genes are matched to them by orthology.

[Interactions and regulation (reference wiring, genes placed by orthology)]
* PTPN1/PTPN11/PTPRF inhibits INSR.
* PTPN1/PTPN11/PTPRF inhibits IRS1 by dephosphorylation.
* INSR activates IRS1 by phosphorylation.
* IRS1 activates PIK3CA group (PIK3CA, PIK3CD, PIK3CB, PIK3R1, PIK3R2, PIK3R3).
* PIK3CA group activates 130036496 [PRKCZ].
* INS indirectly activates RPS6KA1 group (RPS6KA1, RPS6KA6, RPS6KA2, RPS6KA3).
* INS activates INSR.
* RPS6KA1 group activates PPP1CC group (PPP1CC, PPP1CB, PPP1CA, PPP1R3D, PPP1R3B, PPP1R3A, PPP1R3C, PPP1R3E, 130028328 [PPP1C]) by phosphorylation.
* PPP1CC group activates GYS2/GYS1 by dephosphorylation.
* GYS2/GYS1 activates Starch.
* PRKCB inhibits INSR by phosphorylation.
* MTOR activates RPS6KB1/RPS6KB2 by phosphorylation.
* RPS6KB1/RPS6KB2 inhibits IRS1 by phosphorylation.
* GSK3B inhibits GYS2/GYS1 by phosphorylation.
* TRIB3/130030228 [TRIB3] inhibits AKT3/AKT1/AKT2.
* PRKAA1 group (PRKAA1, PRKAA2, PRKAB2, PRKAB1, PRKAG3, PRKAG1, PRKAG2) inhibits ACACB by phosphorylation.
* Malonyl-CoA inhibits CPT1B.
* N-Acylsphingosine activates PRKCQ/PRKCB/PRKCD and PTPA.
* PRKCQ/PRKCB/PRKCD inhibits IRS1 by phosphorylation.
* PTPA inhibits AKT3/AKT1/AKT2 by dephosphorylation.
* INS indirectly activates NR1H3/NR1H2 and SREBF1.
* INSR activates IRS2 by phosphorylation.
* IRS1 activates PIK3CA group.
* IRS2 activates PIK3CA group.
* NR1H3/NR1H2 indirectly activates SREBF1.
* SREBF1 induces expression of ACACB.
* PPP1CC group indirectly inhibits PYGM/PYGL/PYGB by dephosphorylation.
* PYGM/PYGL/PYGB indirectly activates D-Glucose.
* D-Fructose acts indirectly on PPARGC1B.
* D-Fructose indirectly activates MLXIP group (MLXIP, MLXIPL, MLX, 130044084 [MLX]).
* PPARGC1B activates SREBF1 and MLXIP group.
* MLXIP group induces expression of ACACB.
* D-Glucose acts indirectly on PTPA.
* PTPA activates MLXIP group by dephosphorylation.
* PPARGC1A activates PPARA.
* PPARA activates TRIB3/130030228 [TRIB3].
* FOXO1 induces expression of PCK1/PCK2 and G6PC2/G6PC3/G6PC1.
* G6PC2/G6PC3/G6PC1 indirectly activates D-Glucose.
* PCK1/PCK2 indirectly activates D-Glucose.
* Malonyl-CoA inhibits CPT1A.
* Diacylglycerol activates PRKCE and IKBKB.
* PRKCE activates MAPK10 group (MAPK10, MAPK9, TMPRSS12, MAPK8).
* PRKCE inhibits INSR by phosphorylation.
* MAPK10 group inhibits IRS2 by phosphorylation.
* INSR activates OGT/130033403 [OGT] by phosphorylation.
* IRS1 activates PIK3CA group by phosphorylation.
* PIK3CA group activates Phosphatidylinositol-3,4,5-trisphosphate.
* Phosphatidylinositol-3,4,5-trisphosphate activates PDPK1.
* PDPK1 activates AKT3/AKT1/AKT2 by phosphorylation.
* AKT3/AKT1/AKT2 activates NOS3 by phosphorylation.
* AKT3/AKT1/AKT2 inhibits GSK3B and FOXO1 by phosphorylation.
* NOS3 activates Nitric oxide.
* GYS2/GYS1 glycosylates OGT/130033403 [OGT].
* GYS2/GYS1 activates (Gal)3 (GlcNAc)4 (Man)3.
* OGT/130033403 [OGT] inhibits IRS1, PIK3CA group, PDPK1 and AKT3/AKT1/AKT2 by glycosylation.
* OGT/130033403 [OGT] glycosylates NOS3, GSK3B, NR1H3/NR1H2 and MLXIP group.
* PTEN inhibits Phosphatidylinositol-3,4,5-trisphosphate by dephosphorylation.
* OGA indirectly inhibits OGT/130033403 [OGT].
* IL6 indirectly activates STAT3.
* STAT3 induces expression of SOCS3.
* SOCS3 indirectly inhibits IRS1.
* Nitric oxide inhibits IRS1.
* TNF activates TNFRSF1A.
* TNFRSF1A indirectly activates MAPK10 group and IKBKB.
* IKBKB phosphorylates NFKBIA.
* IKBKB inhibits IRS1 by phosphorylation.
* NFKBIA dissociates from NFKB1/RELA.
* NFKB1/RELA indirectly activates NOS3.
* NFKB1/RELA induces expression of IL6 and TNF.
* NOS3 indirectly activates Nitric oxide.
* MAPK10 group inhibits IRS1 by phosphorylation.
* SOCS3 acts indirectly on SREBF1.
* SOCS3 inhibits IRS1 and IRS2.
* SREBF1 indirectly inhibits IRS2.
* IKBKB inhibits IRS2 by phosphorylation.
* OGT/130033403 [OGT] glycosylates CRTC2 and FOXO1.
* CRTC2 activates CREB1 group (CREB1, CREB3, CREB3L3, CREB3L4, CREB3L2, CREB3L1, CREB5).
* CREB1 group indirectly activates PPARGC1A.
* PPARGC1A activates OGT/130033403 [OGT].

[Genes]
* PYGM (130039757): (RefSeq) glycogen phosphorylase, muscle form [K00688; EC 2.4.1.1]
* PYGL (130041908): (RefSeq) glycogen phosphorylase, liver form [K00688; EC 2.4.1.1]
* PYGB (130045298): (RefSeq) glycogen phosphorylase, brain form [K00688; EC 2.4.1.1]
* GYS2 (130042461): (RefSeq) glycogen [starch] synthase, liver isoform X1 [K00693; EC 2.4.1.11]
* GYS1 (130043572): (RefSeq) glycogen [starch] synthase, muscle isoform X1 [K00693; EC 2.4.1.11]
* GFPT2 (130024793): (RefSeq) glutamine--fructose-6-phosphate aminotransferase [isomerizing] 2 [K00820; EC 2.6.1.16]
* GFPT1 (130032099): (RefSeq) glutamine--fructose-6-phosphate aminotransferase [isomerizing] 1 isoform X1 [K00820; EC 2.6.1.16]
* PIK3CA (130020125): (RefSeq) phosphatidylinositol 4,5-bisphosphate 3-kinase catalytic subunit alpha isoform [K00922; EC 2.7.1.153]
* PIK3CD (130020360): (RefSeq) phosphatidylinositol 4,5-bisphosphate 3-kinase catalytic subunit delta isoform isoform X1 [K00922; EC 2.7.1.153]
* PIK3CB (130030750): (RefSeq) phosphatidylinositol 4,5-bisphosphate 3-kinase catalytic subunit beta isoform [K00922; EC 2.7.1.153]
* G6PC2 (130019657): (RefSeq) glucose-6-phosphatase 2 isoform X1 [K01084; EC 3.1.3.9]
* G6PC3 (130035126): (RefSeq) glucose-6-phosphatase 3 [K01084; EC 3.1.3.9]
* G6PC1 (130035894): (RefSeq) glucose-6-phosphatase catalytic subunit 1 [K01084; EC 3.1.3.9]
* PTEN (130029799): (RefSeq) phosphatidylinositol 3,4,5-trisphosphate 3-phosphatase and dual-specificity protein phosphatase PTEN [K01110; EC 3.1.3.16, 3.1.3.48, 3.1.3.67]
* PCK1 (130016747): (RefSeq) phosphoenolpyruvate carboxykinase, cytosolic [GTP] [K01596; EC 4.1.1.32]
* PCK2 (130041373): (RefSeq) phosphoenolpyruvate carboxykinase [GTP], mitochondrial [K01596; EC 4.1.1.32]
* ACACB (130023924): (RefSeq) acetyl-CoA carboxylase 2 [K01946; EC 6.4.1.2, 6.3.4.14, 2.1.3.15]
* NFKB1 (130023569): nuclear factor NF-kappa-B p105 subunit [K02580]
* PIK3R1 (130021713): (RefSeq) phosphatidylinositol 3-kinase regulatory subunit alpha isoform X1 [K02649]
* PIK3R2 (130028969): (RefSeq) phosphatidylinositol 3-kinase regulatory subunit beta [K02649]
* PIK3R3 (130039072): (RefSeq) phosphatidylinositol 3-kinase regulatory subunit gamma [K02649]
* GSK3B (130018567): (RefSeq) glycogen synthase kinase-3 beta isoform X1 [K03083; EC 2.7.11.26]
* TNF (130035954): tumor necrosis factor superfamily, member 2 [K03156]
* TNFRSF1A (130016188): tumor necrosis factor receptor superfamily member 1A [K03158]
* RPS6KA1 (130031379): (RefSeq) ribosomal protein S6 kinase alpha-1 [K04373; EC 2.7.11.1]
* RPS6KA6 (130032567): (RefSeq) ribosomal protein S6 kinase alpha-6 isoform X1 [K04373; EC 2.7.11.1]
* RPS6KA2 (130033271): (RefSeq) ribosomal protein S6 kinase alpha-2 isoform X1 [K04373; EC 2.7.11.1]
* RPS6KA3 (130039233): (RefSeq) ribosomal protein S6 kinase alpha-3 isoform X1 [K04373; EC 2.7.11.1]
* MAPK10 (130020584): (RefSeq) mitogen-activated protein kinase 10 isoform X1 [K04440; EC 2.7.11.24]
* MAPK9 (130024883): (RefSeq) mitogen-activated protein kinase 9 isoform X1 [K04440; EC 2.7.11.24]
* TMPRSS12 (130029124): (RefSeq) LOW QUALITY PROTEIN: transmembrane protease serine 12 [K04440; EC 2.7.11.24]
* MAPK8 (130038554): (RefSeq) mitogen-activated protein kinase 8 isoform X1 [K04440; EC 2.7.11.24]
* AKT3 (130016552): (RefSeq) RAC-gamma serine\/threonine-protein kinase isoform X1 [K04456; EC 2.7.11.1]
* AKT1 (130023234): (RefSeq) RAC-alpha serine\/threonine-protein kinase [K04456; EC 2.7.11.1]
* AKT2 (130043398): (RefSeq) RAC-beta serine\/threonine-protein kinase [K04456; EC 2.7.11.1]
* INS (130039917): insulin [K04526]
* INSR (130022035): (RefSeq) LOW QUALITY PROTEIN: insulin receptor [K04527; EC 2.7.10.1]
* RPS6KB1 (130035110): (RefSeq) ribosomal protein S6 kinase beta-1 isoform X1 [K04688; EC 2.7.11.1]
* RPS6KB2 (130040054): (RefSeq) ribosomal protein S6 kinase beta-2 isoform X1 [K04688; EC 2.7.11.1]
* STAT3 (130035353): signal transducer and activator of transcription 3 [K04692]
* SOCS3 (130024953): suppressor of cytokine signaling 3 [K04696]
* NFKBIA (130041473): (RefSeq) NF-kappa-B inhibitor alpha [K04734]
* RELA (130040016): transcription factor p65 [K04735]
* IL6 (130027422): interleukin 6 [K05405]
* PTPRF (130039038): (RefSeq) receptor-type tyrosine-protein phosphatase F isoform X1 [K05695; EC 3.1.3.48]
* PTPN1 (130016275): (RefSeq) tyrosine-protein phosphatase non-receptor type 1 isoform X1 [K05696; EC 3.1.3.48]
* CREB1 (130020896): cyclic AMP-responsive element-binding protein 1 isoform X1 [K05870]
* PRKCD (130037423): (RefSeq) protein kinase C delta type [K06068; EC 2.7.11.13]
* 130027372: platelet glycoprotein 4-like [K06259]
* 130027373: platelet glycoprotein 4-like [K06259]
* PPP1CC (130016515): serine/threonine-protein phosphatase PP1-gamma catalytic subunit [K06269; EC 3.1.3.16]
* 130028328: serine\/threonine-protein phosphatase PP1-gamma catalytic subunit B-like [K06269; EC 3.1.3.16]
* PPP1CB (130033536): serine/threonine-protein phosphatase PP1-beta catalytic subunit [K06269; EC 3.1.3.16]
* PPP1CA (130040057): serine/threonine-protein phosphatase PP1-alpha catalytic subunit [K06269; EC 3.1.3.16]
* PDPK1 (130042951): (RefSeq) 3-phosphoinositide-dependent protein kinase 1 [K06276; EC 2.7.11.1]
* IRS2 (130019109): insulin receptor substrate 2 [K07187]
* PPP1R3D (130017353): protein phosphatase 1 regulatory subunit 3A/B/C/D/E [K07189]
* PPP1R3B (130026196): protein phosphatase 1 regulatory subunit 3A/B/C/D/E [K07189]
* PPP1R3A (130027769): protein phosphatase 1 regulatory subunit 3A/B/C/D/E [K07189]
* PPP1R3C (130038557): protein phosphatase 1 regulatory subunit 3A/B/C/D/E [K07189]
* PPP1R3E (130041919): protein phosphatase 1 regulatory subunit 3A/B/C/D/E [K07189]
* SLC2A4 (130024295): MFS transporter, SP family, solute carrier family 2 (facilitated glucose transporter), member 4 [K07191]
* SREBF1 (130044243): (RefSeq) sterol regulatory element-binding protein 1 isoform X1 [K07197]
* PRKAA1 (130021348): (RefSeq) 5'-AMP-activated protein kinase catalytic subunit alpha-1 isoform X1 [K07198; EC 2.7.11.31]
* PRKAA2 (130031095): (RefSeq) 5'-AMP-activated protein kinase catalytic subunit alpha-2 [K07198; EC 2.7.11.31]
* PRKAB2 (130032154): 5'-AMP-activated protein kinase, regulatory beta subunit [K07199]
* PRKAB1 (130039179): 5'-AMP-activated protein kinase, regulatory beta subunit [K07199]
* PRKAG3 (130021048): 5'-AMP-activated protein kinase, regulatory gamma subunit [K07200]
* PRKAG1 (130029221): 5'-AMP-activated protein kinase, regulatory gamma subunit [K07200]
* PRKAG2 (130042651): 5'-AMP-activated protein kinase, regulatory gamma subunit [K07200]
* FOXO1 (130034586): forkhead box protein O1 [K07201]
* PPARGC1A (130034022): alpha peroxisome proliferator-activated receptor gamma coactivator 1-alpha [K07202]
* MTOR (130020247): (RefSeq) serine/threonine-protein kinase mTOR [K07203; EC 2.7.11.1]
* IKBKB (130026074): (RefSeq) inhibitor of nuclear factor kappa-B kinase subunit beta [K07209; EC 2.7.11.10]
* PTPN11 (130016416): (RefSeq) tyrosine-protein phosphatase non-receptor type 11 isoform X1 [K07293; EC 3.1.3.48]
* PPARA (130016397): peroxisome proliferator-activated receptor alpha [K07294]
* SLC2A1 (130031367): MFS transporter, SP family, solute carrier family 2 (facilitated glucose transporter), member 1 [K07299]
* SLC2A2 (130020085): MFS transporter, SP family, solute carrier family 2 (facilitated glucose transporter), member 2 [K07593]
* NR1H2 (130043624): liver X receptor beta [K08535]
* NR1H3 (130042970): liver X receptor alpha [K08536]
* SLC27A4 (130017982): solute carrier family 27 (fatty acid transporter), member 1/4 [K08745; EC 6.2.1.-]
* SLC27A1 (130028933): solute carrier family 27 (fatty acid transporter), member 1/4 [K08745; EC 6.2.1.-]
* SLC27A2 (130043106): (RefSeq) long-chain fatty acid transport protein 2 [K08746; EC 6.2.1.-, 6.2.1.3]
* SLC27A5 (130043874): (RefSeq) long-chain fatty acid transport protein 5 isoform X1 [K08748; EC 6.2.1.7]
* SLC27A6 (130032935): solute carrier family 27 (fatty acid transporter), member 6 [K08749]
* CPT1A (130039988): (RefSeq) carnitine O-palmitoyltransferase 1, liver isoform [K08765; EC 2.3.1.21]
* SLC27A3 (130032150): solute carrier family 27 (fatty acid transporter), member 3 [K08772; EC 6.2.1.-]
* CREB5 (130027313): cyclic AMP-responsive element-binding protein 5 isoform X1 [K09047]
* CREB3 (130026323): cyclic AMP-responsive element-binding protein 3 [K09048]
* CREB3L3 (130028912): cyclic AMP-responsive element-binding protein 3-like protein 3 isoform X1 [K09048]
* CREB3L4 (130031452): cyclic AMP-responsive element-binding protein 3-like protein 4 [K09048]
* CREB3L2 (130032444): cyclic AMP-responsive element-binding protein 3-like protein 2 isoform X1 [K09048]
* CREB3L1 (130038985): cyclic AMP-responsive element-binding protein 3-like protein 1 [K09048]
* MLXIP (130016442): MAX-like protein X [K09113]
* MLXIPL (130017556): MAX-like protein X [K09113]
* MLX (130035394): MAX-like protein X [K09113]
* 130044084: MAX-like protein X [K09113]
* 130033403: UDP-N-acetylglucosamine--peptide N-acetylglucosaminyltransferase 110 kDa subunit-like [K09667; EC 2.4.1.255]
* OGT (130038234): (RefSeq) UDP-N-acetylglucosamine--peptide N-acetylglucosaminyltransferase 110 kDa subunit isoform X1 [K09667; EC 2.4.1.255]
* AGT (130039191): angiotensinogen [K09821]
* NOS3 (130042645): (RefSeq) nitric oxide synthase 3 [K13242; EC 1.14.13.39]
* OGA (130029398): (RefSeq) protein O-GlcNAcase [K15719; EC 3.2.1.169, 2.3.1.48]
* IRS1 (130030731): insulin receptor substrate 1 [K16172]
* CRTC2 (130031393): CREB-regulated transcription coactivator 2 [K16333]
* PTPA (130018043): serine/threonine-protein phosphatase 2A activator [K17605]
* TBC1D4 (130019218): (RefSeq) TBC1 domain family member 4 isoform X1 [K17902]
* PPARGC1B (130032968): peroxisome proliferator-activated receptor gamma coactivator 1-beta [K17962]
* PRKCE (130023640): (RefSeq) protein kinase C epsilon type isoform X1 [K18050; EC 2.7.11.13]
* PRKCQ (130023957): (RefSeq) protein kinase C theta type [K18052; EC 2.7.11.13]
* 130036496: protein kinase C zeta type-like [K18952; EC 2.7.11.13]
* TRIB3 (130017163): tribbles homolog 3 [K19518]
* 130030228: tribbles homolog 3 [K19518]
* CPT1B (130016362): (RefSeq) carnitine O-palmitoyltransferase 1, muscle isoform [K19523; EC 2.3.1.21]
* PRKCB (130045897): (RefSeq) protein kinase C beta type isoform X1 [K19662; EC 2.7.11.13]

This pathway is Insulin resistance - Sorex fumeus (smoky shrew).
KEGG pathway sfum04931
Class: Human Diseases > Endocrine and metabolic disease
